UMP biosynthesis via salvage pathway in Thermococcus radiotolerans

Class: Pyrimidine metabolism. Proteins placed by automatic annotation (unreviewed entries).

Sub-pathway: uracil from uridine (phosphorylase route)
Step 1 of 1: uridine phosphorylase (EC 2.4.2.3); pyrimidine-nucleoside phosphorylase (EC 2.4.2.2). Genes: A3L10_05215 (A0A2Z2N1V0)
  uridine + phosphate = alpha-D-ribose 1-phosphate + uracil [RHEA:24388]

Sub-pathway: UMP from uracil
Step 1 of 1: uracil phosphoribosyltransferase (EC 2.4.2.9). Genes: upp (A3L10_05005, A0A2Z2MYZ3)
  UMP + diphosphate = 5-phospho-alpha-D-ribose 1-diphosphate + uracil [RHEA:13017]
